# beta-Alanine metabolism - Vescimonas fastidiosa
KEGG pathway vfa00410
Organism: Vescimonas fastidiosa (Prokaryotes > Bacteria > Clostridia > Vescimonas)
Projected from a reference pathway through KEGG orthologs, so not all of it need apply to this organism.
Class: Metabolism > Metabolism of other amino acids

Reactions:
- Propanoyl-CoA <=> Propenoyl-CoA. Electron-transferring flavoprotein + Propanoyl-CoA <=> Reduced electron-transferring flavoprotein + Propenoyl-CoA (R04432, EC 1.3.8.1). Catalysed by butyryl-CoA dehydrogenase: bcd2 (MM35RIKEN_02200).
- 5,6-Dihydrouracil <=> 3-Ureidopropionate. 5,6-Dihydrouracil + H2O <=> 3-Ureidopropionate (R02269, EC 3.5.2.2). Catalysed by dihydropyrimidinase: MM35RIKEN_19680.
